Organism: Agrobacterium tumefaciens. Proteins placed by automatic annotation (unreviewed entries).

Other members. Genes: lspA (RU07_03535, A0A0D0JF79)

Pathway: lipoprotein biosynthesis (signal peptide cleavage) (protein modification) in Agrobacterium tumefaciens.
